4 hydroxyphenylacetate catabolism in Azovibrio restrictus DSM 23866
Subsystem of EMBL GEMs Azovibrio restrictus DSM 23866, a genome-scale metabolic model of Azovibrio restrictus DSM 23866. It holds 5 reactions and 4 genes.
The model file names no subsystems; reactions are grouped by the subsystem or pathway that their identifiers have in BiGG, VMH, KEGG or MetaCyc, so a group may be only a fragment of its pathway.

1. 5 carboxymethyl 2 hydroxymuconate delta isomerase (CMHMI), EC 5.3.3.10
   5-Carboxymethyl-2-hydroxymuconate -> 5-Carboxy-2-oxohept-3-enedioate  (cytosol)

2. 5 carboxy 2 oxohept 3 enedioate decarboxylation (OPTCCL)
   H+ + 5-Carboxy-2-oxohept-3-enedioate -> CO2 + 2-Hydroxyhepta-2-4-dienedioate  (cytosol)
   Genes: WP_026685931.1

3. 2hh24dd hydratase (2HH24DDH)
   H2O + 2-Hydroxyhepta-2-4-dienedioate -> 4-Hydroxy-2-ketopimelate  (cytosol)
   Genes: WP_026685220.1 or WP_043464234.1

4. 4h2kpi Lyase (4H2KPILY), EC 4.1.2.52
   4-Hydroxy-2-ketopimelate -> Pyruvate + Succinic semialdehyde  (cytosol)
   Genes: WP_026685223.1

5. 3 4 dihydroxyphenylacetate 2 3 dioxygenase (DHPDO), EC 1.13.11.15
   O2 + 3-4-Dihydroxyphenylacetate -> H+ + 2-Hydroxy-5-carboxymethylmuconate-Semialdehyde  (cytosol)

Genes: WP_026685220.1, WP_043464234.1, WP_026685223.1, WP_026685931.1